# Protein biosynthesis > ribosome biogenesis > small ribosomal subunit (SSU) > SSU processome > pre-40S ribosomal subunit nuclear assembly > assembly factor (FAP7)

Organism: Brassica rapa
Source: MapMan bin assignment (PLAZA 5.0)

Genes assigned to this bin (2):
- BraA03t10433Z
- BraA10t43836Z

Identifier: 17.1.3.2.1.15
Parent bin: Protein biosynthesis > ribosome biogenesis > small ribosomal subunit (SSU) > SSU processome > pre-40S ribosomal subunit nuclear assembly
